RNA biosynthesis > transcriptional regulation > transcription factor (HUA2)
Marchantia polymorpha, MapMan bin assignment (MapMan store resource 538)

Identifier: 15.5.46
Parent bin: RNA biosynthesis > transcriptional regulation

Genes assigned to this bin (1):
- mapoly0187s0019
